# Predicted complex BCOR-CBX4-CBX7-CBX8 and others
Organism: Homo sapiens
Complex Portal accession: CPX-11547

Components:
CBX4 (E3 SUMO-protein ligase CBX4, UniProt O00257)
CBX7 (Chromobox protein homolog 7, UniProt O95931)
BCOR (BCL-6 corepressor, UniProt Q6W2J9)
PHC2 (Polyhomeotic-like protein 2, UniProt Q8IXK0)
PHC3 (Polyhomeotic-like protein 3, UniProt Q8NDX5)
RNF2 (E3 ubiquitin-protein ligase RING2, UniProt Q99496)
CBX8 (Chromobox protein homolog 8, UniProt Q9HC52)

hu.MAP: huMAP3_02464.1
Evidence: machine learning method evidence used in automatic assertion (ECO:0008004)